Glycogen biosynthesis in Lacisediminihabitans profunda

Class: Glycan biosynthesis. Proteins placed by automatic annotation (unreviewed entries).

Member: glucose-1-phosphate adenylyltransferase (EC 2.7.7.27). Genes: glgC (FVP33_03530, A0A5C8UWE9)
  alpha-D-glucose 1-phosphate + ATP + H(+) = ADP-alpha-D-glucose + diphosphate [RHEA:12120]
Member: maltokinase (EC 2.7.1.175). Genes: FVP33_07895 (A0A5C8UV32)
  D-maltose + ATP = alpha-maltose 1-phosphate + ADP + H(+) [RHEA:31915]
Other members. Genes: glgB (FVP33_11375, A0A5C8UPB5)
